L-histidine biosynthesis in Polaribacter reichenbachii

Class: Amino-acid biosynthesis. Proteins placed by automatic annotation (unreviewed entries).

Sub-pathway: L-histidine from 5-phospho-alpha-D-ribose 1-diphosphate
Step 1 of 9: ATP phosphoribosyltransferase (EC 2.4.2.17). Genes: hisG (LPB301_15635, A0A1B8TPD9)
  1-(5-phospho-beta-D-ribosyl)-ATP + diphosphate = 5-phospho-alpha-D-ribose 1-diphosphate + ATP [RHEA:18473]
Step 3 of 9: phosphoribosyl-AMP cyclohydrolase (EC 3.5.4.19); phosphoribosyl-ATP diphosphatase (EC 3.6.1.31). Genes: hisI (LPB301_15595, A0A1B8TPG5)
  1-(5-phospho-beta-D-ribosyl)-5'-AMP + H2O = 1-(5-phospho-beta-D-ribosyl)-5-[(5-phospho-beta-D-ribosylamino)methylideneamino]imidazole-4-carboxamide [RHEA:20049]
  1-(5-phospho-beta-D-ribosyl)-ATP + H2O = 1-(5-phospho-beta-D-ribosyl)-5'-AMP + diphosphate + H(+) [RHEA:22828]
Step 4 of 9: 1-(5-phosphoribosyl)-5-[(5-phosphoribosylamino)methylideneamino]imidazole-4-carboxamide isomerase (EC 5.3.1.16). Genes: hisA (LPB301_15605, A0A1B8TPB2)
  1-(5-phospho-beta-D-ribosyl)-5-[(5-phospho-beta-D-ribosylamino)methylideneamino]imidazole-4-carboxamide = 5-[(5-phospho-1-deoxy-D-ribulos-1-ylimino)methylamino]-1-(5-phospho-beta-D-ribosyl)imidazole-4-carboxamide [RHEA:15469]
Step 5 of 9: imidazole glycerol-phosphate synthase (EC 4.3.2.10). Genes: hisF (LPB301_15600, A0A1B8TPB9)
  5-[(5-phospho-1-deoxy-D-ribulos-1-ylimino)methylamino]-1-(5-phospho-beta-D-ribosyl)imidazole-4-carboxamide + L-glutamine = D-erythro-1-(imidazol-4-yl)glycerol 3-phosphate + 5-amino-1-(5-phospho-beta-D-ribosyl)imidazole-4-carboxamide + L-glutamate + H(+) [RHEA:24793]
Step 5 of 9: imidazole glycerol-phosphate synthase (EC 4.3.2.10); glutaminase (EC 3.5.1.2). Genes: hisH (LPB301_15615, A0A1B8TPD7)
  5-[(5-phospho-1-deoxy-D-ribulos-1-ylimino)methylamino]-1-(5-phospho-beta-D-ribosyl)imidazole-4-carboxamide + L-glutamine = D-erythro-1-(imidazol-4-yl)glycerol 3-phosphate + 5-amino-1-(5-phospho-beta-D-ribosyl)imidazole-4-carboxamide + L-glutamate + H(+) [RHEA:24793]
  L-glutamine + H2O = L-glutamate + NH4(+) [RHEA:15889]
Step 6 of 9: imidazoleglycerol-phosphate dehydratase (EC 4.2.1.19); histidinol-phosphatase (EC 3.1.3.15). Genes: hisB (LPB301_15620, A0A1B8TPK9)
  D-erythro-1-(imidazol-4-yl)glycerol 3-phosphate = 3-(imidazol-4-yl)-2-oxopropyl phosphate + H2O [RHEA:11040]
  L-histidinol phosphate + H2O = L-histidinol + phosphate [RHEA:14465]
Step 7 of 9: histidinol-phosphate transaminase (EC 2.6.1.9). Genes: hisC (LPB301_15625, A0A1B8TPF3)
  L-histidinol phosphate + 2-oxoglutarate = 3-(imidazol-4-yl)-2-oxopropyl phosphate + L-glutamate [RHEA:23744]
Step 9 of 9: histidinol dehydrogenase (EC 1.1.1.23). Genes: hisD (LPB301_15630, A0A1B8TPG0)
  L-histidinol + 2 NAD(+) + H2O = L-histidine + 2 NADH + 3 H(+) [RHEA:20641]
